Carbohydrate-active enzymes of one genome, by CAZy family (locus or protein name [GenBank protein]).
Glycoside Hydrolases (GH) in 43 proteins; GlycosylTransferases (GT) in 44 proteins; Polysaccharide Lyases (PL) in 1 proteins; Carbohydrate Esterases (CE) in 3 proteins; Carbohydrate-Binding Modules (CBM) in 8 proteins

GH1
  IM739_17900 [UJW74712.1]
GH2
  IM739_00115 [UJW74971.1]
  IM739_13225 [UJW73850.1]
GH3
  IM739_11275 (NagZ) [UJW73500.1]
  IM739_23165 [UJW77540.1]
GH10
  IM739_04040 [UJW75679.1]
GH13
  IM739_06440 [UJW76118.1]
  IM739_16145 [UJW74376.1]
  IM739_19375 (TreY) [UJW77487.1]
GH16
  IM739_20170 [UJW77386.1]
GH19
  IM739_08795 [UJW76540.1]
GH20
  IM739_18745 [UJW74870.1]
GH23
  IM739_14860 [UJW74149.1]
  IM739_19280 [UJW77484.1]
  IM739_14890 [UJW74155.1]
  IM739_09230 [UJW76620.1]
GH25
  IM739_14905 [UJW74158.1]
  IM739_06085 [UJW76052.1]
GH28
  IM739_18655 [UJW74853.1]
GH32
  IM739_05795 [UJW76005.1]
GH33
  IM739_20455 [UJW77438.1]
GH36
  IM739_01895 [UJW75293.1]
GH42
  IM739_01885 [UJW75291.1]
GH43+CBM91
  IM739_13205 [UJW73846.1]
GH51
  IM739_20865 [UJW76950.1]
GH78
  IM739_21640 [UJW77088.1]
GH102
  IM739_02880 [UJW75473.1]
GH103
  IM739_14910 [UJW74159.1]
  IM739_02705 [UJW75441.1]
  IM739_03450 [UJW76729.1]
  IM739_17520 [UJW74640.1]
GH105
  IM739_02015 [UJW75317.1]
  IM739_18660 [UJW74854.1]
GH130
  IM739_05665 [UJW75982.1]
  IM739_22640 [UJW77717.1]
GH188
  IM739_21320 [UJW77033.1]
GHnc
  IM739_17000 [UJW74540.1]
  IM739_06340 [UJW76099.1]
GT1
  IM739_00550 [UJW76684.1]
  IM739_22610 [UJW77712.1]
  IM739_00540 [UJW75051.1]
GT2
  IM739_05465 [UJW75945.1]
  IM739_19055 [UJW74929.1]
  IM739_04300 [UJW75727.1]
  IM739_08000 [UJW76408.1]
  IM739_04055 [UJW75682.1]
GT4
  IM739_16150 [UJW74377.1]
  IM739_05660 [UJW75981.1]
  IM739_14725 [UJW74126.1]
  IM739_08070 [UJW76784.1]
  IM739_06790 [UJW76183.1]
  IM739_00570 [UJW75056.1]
  IM739_22645 [UJW77718.1]
  IM739_15505 [UJW74256.1]
  IM739_20215 [UJW77395.1]
  IM739_20345 [UJW77419.1]
  IM739_10070 [UJW73284.1]
  IM739_08060 [UJW76783.1]
  IM739_00545 [UJW75052.1]
  IM739_20195 [UJW77391.1]
GT5
  IM739_17650 (GlgA) [UJW74664.1]
  IM739_06120 (GlgA) [UJW76761.1]
GT8
  IM739_15880 [UJW74328.1]
  IM739_17105 [UJW74561.1]
GT19
  IM739_11935 (LpxB) [UJW73611.1]
GT25
  IM739_14600 [UJW74104.1]
  IM739_18560 [UJW74835.1]
GT26
  IM739_04070 [UJW75685.1]
GT28
  IM739_14800 (MurG) [UJW74139.1]
GT30
  IM739_07015 (WaaA) [UJW76227.1]
GT32
  IM739_00515 [UJW75046.1]
GT35
  IM739_17635 [UJW74661.1]
GT41
  IM739_16450 [UJW74434.1]
GT51
  IM739_01790 (MtgA) [UJW76703.1]
  IM739_00235 (PbpC) [UJW74995.1]
  IM739_10605 [UJW73382.1]
  IM739_03570 [UJW75590.1]
GT84+GH189+GH94
  IM739_01855 [UJW75285.1]
GT119
  IM739_14805 (FtsW) [UJW74140.1]
GT121
  IM739_18565 [UJW74836.1]
GTnc
  IM739_20210 [UJW77394.1]
  IM739_07135 [UJW76251.1]
PL5
  IM739_19105 [UJW74939.1]
CE4
  IM739_16335 (PuuE) [UJW74414.1]
CE9
  IM739_18820 (NagA) [UJW74884.1]
CE11
  IM739_14755 [UJW74132.1]
CBM48+GH13
  IM739_17670 (GlgX) [UJW74668.1]
  IM739_00210 (GlgX) [UJW74990.1]
  IM739_17640 (GlgB) [UJW74662.1]
CBM50
  IM739_09435 [UJW76658.1]
  IM739_03015 (LysM) [UJW75498.1]
  IM739_17460 [UJW74628.1]
CBM50+CBM50
  IM739_11325 [UJW73509.1]

This is Rhizobium sp. SL42.